A KEGG organism pathway
Organism: Trabulsiella odontotermitis (Prokaryotes > Bacteria > Enterobacteria > Trabulsiella)
Genes are placed on KEGG's reference pathway by orthology. The organism may not use every step.

## Reaction sequence 1
1) D-Erythrose 4-phosphate <=> 4-Phospho-D-erythronate. D-Erythrose 4-phosphate + NAD+ + H2O <=> 4-Phospho-D-erythronate + NADH + H+ (R01825, EC 1.2.1.72). Catalysed by D-erythrose 4-phosphate dehydrogenase: epd (QMG90_04550).
2) 4-Phospho-D-erythronate <=> 2-Oxo-3-hydroxy-4-phosphobutanoate. 4-Phospho-D-erythronate + NAD+ <=> 2-Oxo-3-hydroxy-4-phosphobutanoate + NADH + H+ (R04210, EC 1.1.1.290). Catalysed by erythronate-4-phosphate dehydrogenase: pdxB (QMG90_07385).
3) 2-Oxo-3-hydroxy-4-phosphobutanoate <=> O-Phospho-4-hydroxy-L-threonine. O-Phospho-4-hydroxy-L-threonine + 2-Oxoglutarate <=> 2-Oxo-3-hydroxy-4-phosphobutanoate + L-Glutamate (R05085, EC 2.6.1.52). Catalysed by phosphoserine aminotransferase: serC (QMG90_08705).
4) O-Phospho-4-hydroxy-L-threonine => 2-Amino-3-oxo-4-phosphonooxybutyrate. O-Phospho-4-hydroxy-L-threonine + NAD+ <=> 2-Amino-3-oxo-4-phosphonooxybutyrate + NADH + H+ (R05681, EC 1.1.1.262). Catalysed by 4-hydroxythreonine-4-phosphate dehydrogenase: pdxA (QMG90_17935).
5) 2-Amino-3-oxo-4-phosphonooxybutyrate => 3-Amino-2-oxopropyl phosphate. 2-Amino-3-oxo-4-phosphonooxybutyrate <=> 3-Amino-2-oxopropyl phosphate + CO2 (R07406, EC 1.1.1.262). Catalysed by 4-hydroxythreonine-4-phosphate dehydrogenase: pdxA.
6) 3-Amino-2-oxopropyl phosphate => Pyridoxine phosphate. 3-Amino-2-oxopropyl phosphate + 1-Deoxy-D-xylulose 5-phosphate <=> Pyridoxine phosphate + Orthophosphate + 2 H2O (R05838, EC 2.6.99.2). Catalysed by pyridoxine 5-phosphate synthase: pdxJ (QMG90_06410).
7) Pyridoxine phosphate => Pyridoxal phosphate. Pyridoxine phosphate + Oxygen <=> Hydrogen peroxide + Pyridoxal phosphate (R00278, EC 1.4.3.5). Catalysed by pyridoxamine 5'-phosphate oxidase: pdxH (QMG90_11780).

## Further reactions
- O-Phospho-4-hydroxy-L-threonine => 4-Hydroxy-L-threonine. O-Phospho-4-hydroxy-L-threonine + H2O <=> 4-Hydroxy-L-threonine + Orthophosphate (R05086, EC 4.2.3.1). Catalysed by threonine synthase: thrC (QMG90_18190).
- Pyridoxine <=> Pyridoxal. Pyridoxine + NADP+ <=> Pyridoxal + NADPH + H+ (R01708, EC 1.1.1.65). Catalysed by pyridoxine 4-dehydrogenase: QMG90_05155.
- Pyridoxal => Pyridoxal phosphate. ATP + Pyridoxal <=> ADP + Pyridoxal phosphate (R00174, EC 2.7.1.35). Catalysed by pyridoxine kinase: pdxK (QMG90_06940).
- Pyridoxine <=> Pyridoxal. Pyridoxine + Oxygen <=> Pyridoxal + Hydrogen peroxide (R01711, EC 1.4.3.5). Catalysed by pyridoxamine 5'-phosphate oxidase: pdxH.
- Pyridoxine => Pyridoxine phosphate. ATP + Pyridoxine <=> ADP + Pyridoxine phosphate (R01909, EC 2.7.1.35). Catalysed by pyridoxine kinase: pdxK.
- Pyridoxamine phosphate => Pyridoxal phosphate. Pyridoxamine phosphate + H2O + Oxygen <=> Pyridoxal phosphate + Ammonia + Hydrogen peroxide (R00277, EC 1.4.3.5). Catalysed by pyridoxamine 5'-phosphate oxidase: pdxH.
- Pyridoxamine <=> Pyridoxal. Pyridoxamine + H2O + Oxygen <=> Pyridoxal + Ammonia + Hydrogen peroxide (R01710, EC 1.4.3.5). Catalysed by pyridoxamine 5'-phosphate oxidase: pdxH.
- Pyridoxamine => Pyridoxamine phosphate. ATP + Pyridoxamine <=> ADP + Pyridoxamine phosphate (R02493, EC 2.7.1.35). Catalysed by pyridoxine kinase: pdxK.

Name of this pathway: Vitamin B6 metabolism - Trabulsiella odontotermitis
KEGG pathway toe00750
Class: Metabolism > Metabolism of cofactors and vitamins

## Modules complete in this genome
- Pyridoxal phosphate biosynthesis, erythrose-4P => pyridoxal-P (M00124)
